Pathway: Peptidoglycan biosynthesis - Apibacter sp. B2966
KEGG pathway apib00550
Organism: Apibacter sp. B2966 (Prokaryotes > Bacteria > Bacteroidota > Apibacter)
Projected from a reference pathway through KEGG orthologs, so not all of it need apply to this organism.
Class: Metabolism > Glycan biosynthesis and metabolism

## Reactions
UDP-N-acetyl-alpha-D-glucosamine => UDP-N-acetyl-3-(1-carboxyvinyl)-D-glucosamine. Phosphoenolpyruvate + UDP-N-acetyl-alpha-D-glucosamine <=> UDP-N-acetyl-3-(1-carboxyvinyl)-D-glucosamine + Orthophosphate (R00660, EC 2.5.1.7). Catalysed by UDP-N-acetylglucosamine 1-carboxyvinyltransferase: murA (G8C43_01690).
UDP-N-acetyl-3-(1-carboxyvinyl)-D-glucosamine => UDP-N-acetylmuramate. UDP-N-acetylmuramate + NAD+ <=> UDP-N-acetyl-3-(1-carboxyvinyl)-D-glucosamine + NADH + H+ (R03191, EC 1.3.1.98). Catalysed by UDP-N-acetylmuramate dehydrogenase: murB (G8C43_02700).
UDP-N-acetylmuramate => UDP-N-acetylmuramoyl-L-alanine. ATP + UDP-N-acetylmuramate + L-Alanine <=> ADP + Orthophosphate + UDP-N-acetylmuramoyl-L-alanine (R03193, EC 6.3.2.8). Catalysed by UDP-N-acetylmuramate--alanine ligase: G8C43_07985.
UDP-N-acetylmuramoyl-L-alanine => UDP-N-acetylmuramoyl-L-alanyl-D-glutamate. ATP + UDP-N-acetylmuramoyl-L-alanine + D-Glutamate <=> ADP + Orthophosphate + UDP-N-acetylmuramoyl-L-alanyl-D-glutamate (R02783, EC 6.3.2.9). Catalysed by UDP-N-acetylmuramoylalanine--D-glutamate ligase: murD (G8C43_08000).
UDP-N-acetylmuramoyl-L-alanyl-gamma-D-glutamyl-L-lysine + D-Alanyl-D-alanine => UDPMurNAc(oyl-L-Ala-D-gamma-Glu-L-Lys-D-Ala-D-Ala). ATP + UDP-N-acetylmuramoyl-L-alanyl-gamma-D-glutamyl-L-lysine + D-Alanyl-D-alanine <=> ADP + Orthophosphate + UDPMurNAc(oyl-L-Ala-D-gamma-Glu-L-Lys-D-Ala-D-Ala) (R04573, EC 6.3.2.10). Catalysed by Alr-MurF fusion protein: G8C43_07195; UDP-N-acetylmuramoyl-tripeptide--D-alanyl-D-alanine ligase: G8C43_05150.
UDPMurNAc(oyl-L-Ala-D-gamma-Glu-L-Lys-D-Ala-D-Ala) + di-trans,poly-cis-Undecaprenyl phosphate => MurAc(oyl-L-Ala-D-gamma-Glu-L-Lys-D-Ala-D-Ala)-diphospho-undecaprenol. UDPMurNAc(oyl-L-Ala-D-gamma-Glu-L-Lys-D-Ala-D-Ala) + di-trans,poly-cis-Undecaprenyl phosphate <=> UMP + MurAc(oyl-L-Ala-D-gamma-Glu-L-Lys-D-Ala-D-Ala)-diphospho-undecaprenol (R05629, EC 2.7.8.13). Catalysed by phospho-N-acetylmuramoyl-pentapeptide-transferase: G8C43_08005.
MurAc(oyl-L-Ala-D-gamma-Glu-L-Lys-D-Ala-D-Ala)-diphospho-undecaprenol => Undecaprenyl-diphospho-N-acetylmuramoyl-(N-acetylglucosamine)-L-alanyl-gamma-D-glutamyl-L-lysyl-D-alanyl-D-alanine. MurAc(oyl-L-Ala-D-gamma-Glu-L-Lys-D-Ala-D-Ala)-diphospho-undecaprenol + UDP-N-acetyl-alpha-D-glucosamine <=> Undecaprenyl-diphospho-N-acetylmuramoyl-(N-acetylglucosamine)-L-alanyl-gamma-D-glutamyl-L-lysyl-D-alanyl-D-alanine + UDP (R05662, EC 2.4.1.227). Catalysed by UDP-N-acetylglucosamine--N-acetylmuramyl-(pentapeptide) pyrophosphoryl-undecaprenol N-acetylglucosamine transferase: murG (G8C43_07990).
UDP-N-acetylmuramoyl-L-alanyl-D-glutamate => UDP-N-acetylmuramoyl-L-alanyl-gamma-D-glutamyl-meso-2,6-diaminopimelate. ATP + UDP-N-acetylmuramoyl-L-alanyl-D-glutamate + meso-2,6-Diaminoheptanedioate <=> ADP + Orthophosphate + UDP-N-acetylmuramoyl-L-alanyl-gamma-D-glutamyl-meso-2,6-diaminopimelate (R02788, EC 6.3.2.13). Catalysed by UDP-N-acetylmuramoyl-L-alanyl-D-glutamate--2,6-diaminopimelate ligase: G8C43_08010.
UDP-N-acetylmuramoyl-L-alanyl-gamma-D-glutamyl-meso-2,6-diaminopimelate + D-Alanyl-D-alanine => UDP-N-acetylmuramoyl-L-alanyl-D-glutamyl-6-carboxy-L-lysyl-D-alanyl-D-alanine. ATP + UDP-N-acetylmuramoyl-L-alanyl-gamma-D-glutamyl-meso-2,6-diaminopimelate + D-Alanyl-D-alanine <=> ADP + Orthophosphate + UDP-N-acetylmuramoyl-L-alanyl-D-glutamyl-6-carboxy-L-lysyl-D-alanyl-D-alanine (R04617, EC 6.3.2.10). Catalysed by Alr-MurF fusion protein: G8C43_07195; UDP-N-acetylmuramoyl-tripeptide--D-alanyl-D-alanine ligase: G8C43_05150.
UDP-N-acetylmuramoyl-L-alanyl-D-glutamyl-6-carboxy-L-lysyl-D-alanyl-D-alanine + di-trans,poly-cis-Undecaprenyl phosphate => Undecaprenyl-diphospho-N-acetylmuramoyl-L-alanyl-D-glutamyl-meso-2,6-diaminopimeloyl-D-alanyl-D-alanine. UDP-N-acetylmuramoyl-L-alanyl-D-glutamyl-6-carboxy-L-lysyl-D-alanyl-D-alanine + di-trans,poly-cis-Undecaprenyl phosphate <=> UMP + Undecaprenyl-diphospho-N-acetylmuramoyl-L-alanyl-D-glutamyl-meso-2,6-diaminopimeloyl-D-alanyl-D-alanine (R05630, EC 2.7.8.13). Catalysed by phospho-N-acetylmuramoyl-pentapeptide-transferase: G8C43_08005.
Undecaprenyl-diphospho-N-acetylmuramoyl-L-alanyl-D-glutamyl-meso-2,6-diaminopimeloyl-D-alanyl-D-alanine => Undecaprenyl-diphospho-N-acetylmuramoyl-(N-acetylglucosamine)-L-alanyl-D-glutamyl-meso-2,6-diaminopimeloyl-D-alanyl-D-alanine. Undecaprenyl-diphospho-N-acetylmuramoyl-L-alanyl-D-glutamyl-meso-2,6-diaminopimeloyl-D-alanyl-D-alanine + UDP-N-acetyl-alpha-D-glucosamine <=> Undecaprenyl-diphospho-N-acetylmuramoyl-(N-acetylglucosamine)-L-alanyl-D-glutamyl-meso-2,6-diaminopimeloyl-D-alanyl-D-alanine + UDP (R05032, EC 2.4.1.227). Catalysed by UDP-N-acetylglucosamine--N-acetylmuramyl-(pentapeptide) pyrophosphoryl-undecaprenol N-acetylglucosamine transferase: murG.
UDP-N-acetyl-3-(1-carboxyvinyl)-D-glucosamine => UDP-N-acetylmuramate. UDP-N-acetylmuramate + NADP+ <=> UDP-N-acetyl-3-(1-carboxyvinyl)-D-glucosamine + NADPH + H+ (R03192, EC 1.3.1.98). Catalysed by UDP-N-acetylmuramate dehydrogenase: murB.
D-Alanine <=> D-Alanyl-D-alanine. ATP + 2 D-Alanine <=> ADP + Orthophosphate + D-Alanyl-D-alanine (R01150, EC 6.3.2.4). Catalysed by D-alanine-D-alanine ligase: G8C43_02380.
trans,trans-Farnesyl diphosphate => di-trans,poly-cis-Undecaprenyl diphosphate. trans,trans-Farnesyl diphosphate + 8 Isopentenyl diphosphate <=> di-trans,poly-cis-Undecaprenyl diphosphate + 8 Diphosphate (R06447, EC 2.5.1.31). Catalysed by undecaprenyl diphosphate synthase: G8C43_05170.
di-trans,poly-cis-Undecaprenyl diphosphate => di-trans,poly-cis-Undecaprenyl phosphate. di-trans,poly-cis-Undecaprenyl diphosphate + H2O <=> di-trans,poly-cis-Undecaprenyl phosphate + Orthophosphate (R05627, EC 3.6.1.27). Catalysed by undecaprenyl-diphosphatase: G8C43_08125; undecaprenyl-diphosphatase: G8C43_09845.

## Other genes on the map
mtgA (G8C43_06130): monofunctional biosynthetic peptidoglycan transglycosylase [K03814; EC 2.4.99.28]
G8C43_05700: peptidoglycan glycosyltransferase [K05366; EC 2.4.99.28, 3.4.16.4]
G8C43_04500: peptidoglycan glycosyltransferase [K05515; EC 3.4.16.4]
G8C43_08015: transpeptidase family protein [K03587; EC 3.4.16.4]
G8C43_01010: D-alanyl-D-alanine carboxypeptidase [K07259; EC 3.4.16.4, 3.4.21.-]
